Organism: Maribacter cobaltidurans B1, genome GCF_002269385.1 (Bacteroidota); 3 of 10 orthologous groups of one pathway present.

- AcoB, Pyruvate/2-oxoglutarate/acetoin dehydrogenase complex, dehydrogenase (E1) component, beta subunit (COG0022; EC 1.2.4.1): CJ263_RS13070 (WP_094997678.1, 325 aa), CJ263_RS18610 (WP_094998652.1, 658 aa), CJ263_RS20570 (WP_094998986.1, 804 aa)
  N(6)-[(R)-lipoyl]-L-lysyl-[protein] + pyruvate + H(+) = N(6)-[(R)-S(8)-acetyldihydrolipoyl]-L-lysyl-[protein] + CO2
- AceF, Pyruvate/2-oxoglutarate dehydrogenase complex, dihydrolipoamide acyltransferase (E2) component (COG0508; EC 2.3.1.12): CJ263_RS04475 (WP_094996160.1, 425 aa), CJ263_RS12970 (WP_094997660.1, 554 aa), CJ263_RS14595 (WP_094997954.1, 450 aa)
  N(6)-[(R)-dihydrolipoyl]-L-lysyl-[protein] + acetyl-CoA = N(6)-[(R)-S(8)-acetyldihydrolipoyl]-L-lysyl-[protein] + CoA
- AcoA, TPP-dependent pyruvate or acetoin dehydrogenase subunit alpha (COG1071; EC 1.2.4.1): CJ263_RS12965 (WP_094997659.1, 332 aa), CJ263_RS18610 (WP_094998652.1, 658 aa), CJ263_RS20570 (WP_094998986.1, 804 aa)
  N(6)-[(R)-lipoyl]-L-lysyl-[protein] + pyruvate + H(+) = N(6)-[(R)-S(8)-acetyldihydrolipoyl]-L-lysyl-[protein] + CO2
Not found in this genome: PorA (COG0674), PorB (COG1013), PorG (COG1014), PorD (COG1144), PflD (COG1882), AceE (COG2609), PDC1 (COG3961)

Pathway or system: Pyruvate oxidation.
